Organism: Beta vulgaris subsp. vulgaris
Source: MapMan bin assignment (MapMan store resource 534)

Genes assigned to this bin (2):
- bv3_050110_uqsj
- bv3_059510_yhoo

MapMan bin: Cell division > cell cycle organisation > metaphase to anaphase transition > Anaphase-Promoting Complex/Cyclosome (APC/C)-dependent ubiquitination > activator protein (CDC20)
Identifier: 13.2.4.1.4
Parent bin: Cell division > cell cycle organisation > metaphase to anaphase transition > Anaphase-Promoting Complex/Cyclosome (APC/C)-dependent ubiquitination
